UDP-alpha-D-glucuronate biosynthesis in Rhodovastum atsumiense

Class: Nucleotide-sugar biosynthesis. Proteins placed by automatic annotation (unreviewed entries).

Sub-pathway: UDP-alpha-D-glucuronate from UDP-alpha-D-glucose
Step 1 of 1: UDP-glucose 6-dehydrogenase (EC 1.1.1.22). Genes: F1189_29110 (A0A5M6IKM1), F1189_16620 (A0A5M6IUH9)
  UDP-alpha-D-glucose + 2 NAD(+) + H2O = UDP-alpha-D-glucuronate + 2 NADH + 3 H(+) [RHEA:23596]
